L-cysteine biosynthesis in Rouxiella aceris

Class: Amino-acid biosynthesis. Proteins placed by automatic annotation (unreviewed entries).

Sub-pathway: L-cysteine from L-serine
Step 1 of 2: serine O-acetyltransferase (EC 2.3.1.30). Genes: cysE (GW590_21630, A0A848MR04)
  L-serine + acetyl-CoA = O-acetyl-L-serine + CoA [RHEA:24560]
Step 2 of 2: cysteine synthase (EC 2.5.1.47). Genes: cysK (GW590_20225, A0A848MLA9), cysM (GW590_20255, A0A848MPC1)
  O-acetyl-L-serine + hydrogen sulfide = L-cysteine + acetate [RHEA:14829]
